Wybutosine-tRNA(Phe) biosynthesis in Glareola pratincola

Class: tRNA modification. Proteins placed by automatic annotation (unreviewed entries).

Member: tRNA(Phe) 7-[(3-amino-3-carboxypropyl)-4-demethylwyosine(37)-N(4)]-methyltransferase (EC 2.1.1.282). Genes: Tyw3 (GLAPRA_R01816, A0A7L4M4U8)
  4-demethyl-7-[(3S)-3-amino-3-carboxypropyl]wyosine(37) in tRNA(Phe) + S-adenosyl-L-methionine = 7-[(3S)-3-amino-3-carboxypropyl]wyosine(37) in tRNA(Phe) + S-adenosyl-L-homocysteine + H(+) [RHEA:36635]
